Alternate Carbon Metabolism in Streptomyces violens NRRL ISP 5597
Subsystem of EMBL GEMs Streptomyces violens NRRL ISP 5597, a genome-scale metabolic model of Streptomyces violens NRRL ISP 5597. It holds 111 reactions and 132 genes.
The model file names no subsystems; reactions are grouped by the subsystem or pathway that their identifiers have in BiGG, VMH, KEGG or MetaCyc, so a group may be only a fragment of its pathway.

1. 2hh24dd hydratase
   H2O + 2-Hydroxyhepta-2-4-dienedioate -> 2,4-Dihydroxyhept-2-enedioate  (cytosol)
   Genes: WP_030261662.1 or WP_037961706.1

2. 2,4-dihydroxyhept-2-ene-1,7-dioic acid aldolase, EC 4.1.2.52
   2,4-Dihydroxyhept-2-enedioate -> Pyruvate + Succinic semialdehyde  (cytosol)
   Genes: WP_063829450.1

3. 3-hydroxycinnamate hydroxylase, EC 1.14.13.127
   3-hydroxycinnamic acid + H+ + Nicotinamide adenine dinucleotide - reduced + O2 -> 2,3-dihydroxicinnamic acid + H2O + Nicotinamide adenine dinucleotide  (cytosol)
   Genes: WP_030254091.1

4. 2,3-dihydroxycinnamate 1,2-dioxygenase, EC 1.13.11.16
   2,3-dihydroxicinnamic acid + O2 -> H+ + 2-hydroxy-6-ketononatrienedioate  (cytosol)
   Genes: WP_030263477.1

5. 2-hydroxy-6-ketononotrienedioate hydrolase, EC 3.7.1.14
   H2O + 2-hydroxy-6-ketononatrienedioate -> Fumarate + H+ + 2-Oxopent-4-enoate  (cytosol)
   Genes: WP_051831315.1

6. 2-oxopent-4-enoate hydratase, EC 4.2.1.80
   H2O + 2-Oxopent-4-enoate -> 4-Hydroxy-2-oxopentanoate  (cytosol)
   Genes: WP_030252647.1 or WP_030261662.1

7. 4-hydroxy-2-oxopentanoate aldolase, EC 4.1.3.39
   4-Hydroxy-2-oxopentanoate -> Acetaldehyde + Pyruvate  (cytosol)
   Genes: WP_030252652.1 or WP_078599959.1

8. Aldehyde dehydrogenase (acetaldehyde, NAD), EC 1.2.1.5
   Acetaldehyde + H2O + Nicotinamide adenine dinucleotide -> Acetate + 2 H+ + Nicotinamide adenine dinucleotide - reduced  (cytosol)
   Genes: WP_030252878.1 or WP_030254031.1 or WP_030260301.1 or WP_030261293.1 or WP_030261309.1 or WP_030264579.1 or WP_037960458.1 or WP_078599690.1 or WP_078600329.1 or (WP_030248969.1 and WP_030264579.1) or (WP_030248969.1 and WP_037960458.1)

9. Aldehyde dehydrogenase (acetaldehyde, NADP), EC 1.2.1.5
   Acetaldehyde + H2O + Nicotinamide adenine dinucleotide phosphate -> Acetate + 2 H+ + Nicotinamide adenine dinucleotide phosphate - reduced  (cytosol)
   Genes: WP_030252878.1

10. 3-(3-hydroxy-phenyl)propionate hydroxylase, EC 1.14.13.127
   3-(3-hydroxy-phenyl)propionate + H+ + Nicotinamide adenine dinucleotide - reduced + O2 -> 3-(2,3-Dihydroxyphenyl)propanoate + H2O + Nicotinamide adenine dinucleotide  (cytosol)
   Genes: WP_030254091.1

11. 2,3-dihydroxypheylpropionate 1,2-dioxygenase, EC 1.13.11.16
   3-(2,3-Dihydroxyphenyl)propanoate + O2 -> H+ + 2-Hydroxy-6-oxonona-2,4-diene-1,9-dioate  (cytosol)
   Genes: WP_030263477.1

12. 2-hydroxy-6-ketonona-2,4-dienedioic acid hydrolase, EC 3.7.1.14
   H2O + 2-Hydroxy-6-oxonona-2,4-diene-1,9-dioate -> H+ + 2-Oxopent-4-enoate + Succinate  (cytosol)
   Genes: WP_051831315.1

13. 5-dehydro-D-gluconate reductase, EC 1.1.1.69
   5-Dehydro-D-gluconate + H+ + Nicotinamide adenine dinucleotide phosphate - reduced <-> D-Gluconate + Nicotinamide adenine dinucleotide phosphate  (cytosol)
   Genes: WP_030263497.1

14. Gluconokinase, EC 2.7.1.12
   ATP + D-Gluconate -> 6-Phospho-D-gluconate + ADP + H+  (cytosol)
   Genes: WP_030254095.1

15. Arbutin 6-phosphate glucohydrolase, EC 3.2.1.86
   Arbutin 6-phosphate + H2O -> D-Glucose 6-phosphate + Hydroquinone  (cytosol)
   Genes: WP_037958131.1 or WP_051831677.1

16. Fructoselysine phosphate deglycase
   Fructoselysine Phosphate + H2O <-> D-Glucose 6-phosphate + L-Lysine  (cytosol)
   Genes: WP_030258146.1

17. Phosphoglucomutase, EC 5.4.2.5
   D-Glucose 1-phosphate <-> D-Glucose 6-phosphate  (cytosol)
   Genes: WP_030262316.1

18. Alpha,alpha-trehalose-phosphate synthase (UDP-forming), EC 2.4.1.15
   D-Glucose 6-phosphate + UDPglucose -> H+ + Alpha,alpha'-Trehalose 6-phosphate + UDP  (cytosol)
   Genes: WP_030254581.1

19. Trehalose-phosphatase, EC 3.1.3.12
   H2O + Alpha,alpha'-Trehalose 6-phosphate -> Phosphate + Trehalose  (cytosol)
   Genes: WP_030254584.1

20. Maltose trehalose isomerase, EC 5.4.99.16
   Trehalose <-> Maltose  (cytosol)
   Genes: WP_030258325.1

21. Amylomaltase (maltotriose), EC 2.4.1.25
   Maltose + Maltotriose -> D-Glucose + Maltotetraose  (cytosol)
   Genes: WP_030249774.1

22. Xylose isomerase, EC 5.3.1.5
   D-Glucose <-> D-Fructose  (cytosol)
   Genes: WP_030251392.1

23. Hexokinase (D-fructose:ATP), EC 2.7.1.4
   ATP + D-Fructose -> ADP + D-Fructose 6-phosphate + H+  (cytosol)
   Genes: WP_030264419.1

24. Mannose-6-phosphate isomerase, EC 5.3.1.8
   D-Mannose 6-phosphate <-> D-Fructose 6-phosphate  (cytosol)
   Genes: WP_030253861.1 or WP_030266043.1

25. Amylomaltase (maltotetraose), EC 2.4.1.25
   Maltose + Maltotetraose -> D-Glucose + Maltopentaose  (cytosol)
   Genes: WP_030249774.1

26. Amylomaltase (maltopentaose), EC 2.4.1.25
   Maltose + Maltopentaose -> D-Glucose + Maltohexaose  (cytosol)
   Genes: WP_030249774.1

27. Amylomaltase (maltohexaose), EC 2.4.1.25
   Maltose + Maltohexaose -> D-Glucose + Maltoheptaose  (cytosol)
   Genes: WP_030249774.1

28. Maltooligosyltrehalose synthase (maltopentaose)
   Maltopentaose -> Maltotriosyltrehalose  (cytosol)

29. Maltooligosyltrehalose trehalohydrolase (maltotriosyltrehalose)
   H2O + Maltotriosyltrehalose -> Maltotriose + Trehalose  (cytosol)

30. N-acetylmuramate 6-phosphate hydrolase, EC 4.2.1.126
   N-acetylmuramate 6-phosphate + H2O -> N-Acetyl-D-glucosamine 6-phosphate + D-Lactate  (cytosol)
   Genes: WP_030254564.1

31. N-acetylglucosamine-6-phosphate deacetylase, EC 3.5.1.25
   N-Acetyl-D-glucosamine 6-phosphate + H2O -> Acetate + D-Glucosamine 6-phosphate  (cytosol)
   Genes: WP_030254594.1 or WP_030266794.1

32. Glucosamine-6-phosphate deaminase, EC 3.5.99.6
   D-Glucosamine 6-phosphate + H2O -> D-Fructose 6-phosphate + Ammonium  (cytosol)
   Genes: WP_030264299.1

33. N-acetylmannosamine 6-phosphate epimerase, EC 5.1.3.9
   N-Acetyl-D-mannosamine 6-phosphate <-> N-Acetyl-D-glucosamine 6-phosphate  (cytosol)
   Genes: WP_078600249.1

34. N-Acetylneuraminate lyase, EC 4.1.3.3
   N-Acetylneuraminate -> N-Acetyl-D-mannosamine + Pyruvate  (cytosol)

35. N-acetyl-D-mannosamine kinase, EC 2.7.1.60
   N-Acetyl-D-mannosamine + ATP -> N-Acetyl-D-mannosamine 6-phosphate + ADP + H+  (cytosol)
   Genes: WP_030257457.1

36. Alcohol dehydrogenase (glycerol), EC 1.1.1.72
   D-Glyceraldehyde + H+ + Nicotinamide adenine dinucleotide - reduced <-> Glycerol + Nicotinamide adenine dinucleotide  (cytosol)
   Genes: WP_030252203.1

37. Glycerol kinase, EC 2.7.1.30
   ATP + Glycerol -> ADP + Glycerol 3-phosphate + H+  (cytosol)
   Genes: WP_030250580.1 or WP_030252076.1 or WP_051830672.1

38. Glycerol-3-phosphatase, EC 3.1.3.21
   Glycerol 3-phosphate + H2O -> Glycerol + Phosphate  (cytosol)
   Genes: WP_030251768.1

39. Aldehyde dehydrogenase (phenylacetaldehyde, NAD), EC 1.2.1.5
   H2O + Nicotinamide adenine dinucleotide + Phenylacetaldehyde <-> 2 H+ + Nicotinamide adenine dinucleotide - reduced + Phenylacetic acid  (cytosol)
   Genes: WP_030251961.1 or WP_030267513.1 or WP_078600329.1

40. Phenylacetate-CoA ligase, EC 6.2.1.30
   ATP + Coenzyme A + Phenylacetic acid -> AMP + Phenylacetyl-CoA + Diphosphate  (cytosol)
   Genes: WP_030249228.1

41. Ring 1,2-phenylacetyl-CoA epoxidase (NADPH)
   H+ + Nicotinamide adenine dinucleotide phosphate - reduced + O2 + Phenylacetyl-CoA -> H2O + Nicotinamide adenine dinucleotide phosphate + Ring 1,2-epoxyphenylacetyl-CoA  (cytosol)
   Genes: WP_030249246.1 and WP_030249249.1 and WP_030249255.1 and WP_051830623.1 and WP_078599693.1

42. Ring 1,2-epoxyphenylacetyl-CoA isomerase (oxepin-CoA forming)
   Ring 1,2-epoxyphenylacetyl-CoA <-> 2-oxepin-2(3H)-ylideneacetyl-CoA  (cytosol)
   Genes: WP_051831580.1

43. Oxepin-CoA hydrolase/ 3-oxo-5,6-dehydrosuberyl-CoA semialdehyde dehydrogenase (NADP+)
   2-oxepin-2(3H)-ylideneacetyl-CoA + 2 H2O + Nicotinamide adenine dinucleotide phosphate -> 3-oxo-5,6-dehydrosuberyl-CoA + 2 H+ + Nicotinamide adenine dinucleotide phosphate - reduced  (cytosol)
   Genes: WP_030250854.1

44. 3-oxo-5,6-dehydrosuberyl-CoA thiolase, EC 2.3.1.223
   3-oxo-5,6-dehydrosuberyl-CoA + Coenzyme A -> 2,3-dehydroadipyl-CoA + Acetyl-CoA  (cytosol)
   Genes: WP_030249236.1 and WP_051831580.1

45. 2,3-dehydroadipyl-CoA hydratase, EC 4.2.1.17
   2,3-dehydroadipyl-CoA + H2O <-> (3S)-3-Hydroxyadipyl-CoA  (cytosol)
   Genes: WP_030250712.1 or WP_030261210.1

46. 3-hydroxyadipyl-CoA dehydrogenase (NAD+), EC 1.1.1.35
   (3S)-3-Hydroxyadipyl-CoA + Nicotinamide adenine dinucleotide <-> H+ + Nicotinamide adenine dinucleotide - reduced + 3-Oxoadipyl-CoA  (cytosol)
   Genes: WP_030253407.1

47. Aldehyde dehydrogenase (propanal, NADP)
   H2O + Nicotinamide adenine dinucleotide phosphate + Propanal -> 2 H+ + Nicotinamide adenine dinucleotide phosphate - reduced + Propionate (n-C3:0)  (cytosol)
   Genes: WP_030252878.1

48. Propionate kinase, EC 2.7.2.15
   ADP + Propanoyl phosphate <-> ATP + Propionate (n-C3:0)  (cytosol)
   Genes: WP_030254584.1 or WP_030258367.1

49. Aldehyde dehydrogenase (butanal, NAD)
   Butanal + H2O + Nicotinamide adenine dinucleotide -> Butyrate (n-C4:0) + 2 H+ + Nicotinamide adenine dinucleotide - reduced  (cytosol)
   Genes: WP_030254031.1 or WP_030260301.1

50. Allantoate amidohydrolase, EC 3.5.3.9
   Allantoate + 2 H+ + 2 H2O -> CO2 + 2 Ammonium + (-)-Ureidoglycolate  (cytosol)
   Genes: WP_030265903.1

51. Altronate hydrolase, EC 4.2.1.7
   D-Altronate -> 2-Dehydro-3-deoxy-D-gluconate + H2O  (cytosol)
   Genes: WP_030251352.1

52. 2-dehydro-3-deoxygluconokinase, EC 2.7.1.45
   2-Dehydro-3-deoxy-D-gluconate + ATP -> 2-Dehydro-3-deoxy-D-gluconate 6-phosphate + ADP + H+  (cytosol)
   Genes: WP_030250653.1 or WP_051831242.1

53. L-fucose isomerase, EC 5.3.1.3
   D Arabinose <-> D-Ribulose  (cytosol)

54. Arginine deiminase, EC 3.5.3.6
   L-Arginine + H2O -> L-Citrulline + Ammonium  (cytosol)
   Genes: WP_030261045.1 or WP_030261109.1 or WP_030261543.1

55. 6-phospho-beta-glucosidase
   H2O + 6pgg c -> D-Glucose 6-phosphate + D-Glucose  (cytosol)
   Genes: WP_037958131.1 or WP_051831677.1

56. 3,5-cyclic-nucleotide phosphodiesterase
   H2O + Cyclic diguanosine monophosphate -> H+ + 5-Phosphoguanylyl(3->5)guanosine  (cytosol)
   Genes: WP_030258168.1 or WP_030260593.1 or WP_030260805.1 or WP_051830588.1 or WP_051831169.1 or WP_051831645.1

57. Cytidine hydrolase, EC 3.2.2.8
   Cytidine + H2O -> Cytosine + D-Ribose  (cytosol)
   Genes: WP_037958250.1

58. Ribokinase, EC 2.7.1.15
   ATP + D-Ribose -> ADP + H+ + Alpha-D-Ribose 5-phosphate  (cytosol)
   Genes: WP_030249477.1 or WP_030250653.1 or WP_051830532.1

59. Phosphopentomutase, EC 5.4.2, 5.4.2.2, 5.4.2.7
   Alpha-D-Ribose 1-phosphate <-> Alpha-D-Ribose 5-phosphate  (cytosol)
   Genes: WP_078601163.1

60. D(-)-tartrate dehydratase, EC 4.2.1.81
   D-tartrate -> H2O + Oxaloacetate  (cytosol)
   Genes: WP_030265329.1

61. Beta-fructofuranosidase, EC 3.2.1.26
   H2O + Sucrose 6-phosphate -> D-Fructose + D-Glucose 6-phosphate  (cytosol)

62. Formyl-CoA Transferase, EC 2.8.3.16
   Formyl-CoA + Oxalate <-> Formate + Oxalyl-CoA  (cytosol)
   Genes: WP_030261391.1

63. Fructose-1-phosphate kinase, EC 2.7.1.56
   ATP + D-Fructose 1-phosphate -> ADP + D-Fructose 1,6-bisphosphate + H+  (cytosol)
   Genes: WP_030254597.1 or WP_030261868.1

64. Fructoselysine 3-epimerase
   Psicoselysine <-> Fructoselysine  (cytosol)
   Genes: WP_078600592.1

65. Fructoselysine Kinase
   ATP + Fructoselysine -> ADP + Fructoselysine Phosphate + H+  (cytosol)
   Genes: WP_030258142.1

66. Galactarate dehydratase, EC 4.2.1.42
   D-Galactarate -> 5-Dehydro-4-deoxy-D-glucarate + H2O  (cytosol)
   Genes: WP_030251352.1

67. 5-dehydro-4-deoxyglucarate aldolase, EC 4.1.2.20
   5-Dehydro-4-deoxy-D-glucarate -> 2-Hydroxy-3-oxopropanoate + Pyruvate  (cytosol)
   Genes: WP_030263228.1

68. Hydroxypyruvate isomerase, EC 5.3.1.22
   Hydroxypyruvate <-> 2-Hydroxy-3-oxopropanoate  (cytosol)
   Genes: WP_030252587.1

69. Tartronate semialdehyde reductase, EC 1.1.1.60
   2-Hydroxy-3-oxopropanoate + H+ + Nicotinamide adenine dinucleotide - reduced <-> (R)-Glycerate + Nicotinamide adenine dinucleotide  (cytosol)
   Genes: WP_030254310.1 or WP_030257784.1

70. L-galactonate oxidoreductase, EC 1.1.1.
   L-Galactonate + Nicotinamide adenine dinucleotide -> H+ + Nicotinamide adenine dinucleotide - reduced + D-Tagaturonate  (cytosol)
   Genes: WP_030249849.1

71. Tagaturonate reductase, EC 1.1.1.58
   D-Altronate + Nicotinamide adenine dinucleotide <-> H+ + Nicotinamide adenine dinucleotide - reduced + D-Tagaturonate  (cytosol)

72. A-galactosidase (melibiose), EC 3.2.1.22
   H2O + Melibiose -> D-Galactose + D-Glucose  (cytosol)
   Genes: WP_030253837.1

73. Galactokinase, EC 2.7.1.6
   ATP + D-Galactose <-> ADP + Alpha-D-Galactose 1-phosphate + H+  (cytosol)
   Genes: WP_030262124.1

74. Glucarate dehydratase, EC 4.2.1.40
   D-Glucarate -> 5-Dehydro-4-deoxy-D-glucarate + H2O  (cytosol)
   Genes: WP_030249492.1 or WP_030255658.1

75. Glucuronate isomerase (D-glucuronate), EC 5.3.1.12
   D-Glucuronate <-> D-Fructuronate  (cytosol)

76. Mannonate oxidoreductase, EC 1.1.1.57
   D-Mannonate + Nicotinamide adenine dinucleotide <-> D-Fructuronate + H+ + Nicotinamide adenine dinucleotide - reduced  (cytosol)
   Genes: WP_030253135.1 or WP_030261637.1

77. Hydroxypyruvate reductase (NADH), EC 1.1.1.81
   H+ + Hydroxypyruvate + Nicotinamide adenine dinucleotide - reduced -> (R)-Glycerate + Nicotinamide adenine dinucleotide  (cytosol)
   Genes: WP_037959571.1

78. L-idonate 5-dehydrogenase, EC 1.1.1.366
   5-Dehydro-D-gluconate + H+ + Nicotinamide adenine dinucleotide - reduced <-> L-Idonate + Nicotinamide adenine dinucleotide  (cytosol)
   Genes: WP_030263742.1

79. L-indonate 5-dehydrogenase (NADP), EC 1.1.1.264
   5-Dehydro-D-gluconate + H+ + Nicotinamide adenine dinucleotide phosphate - reduced -> L-Idonate + Nicotinamide adenine dinucleotide phosphate  (cytosol)
   Genes: WP_030263742.1

80. Ketoinositol reductase
   Myo-Inositol + Nicotinamide adenine dinucleotide phosphate <-> H+ + Nicotinamide adenine dinucleotide phosphate - reduced + 2-Inosose  (cytosol)
   Genes: WP_051831832.1 or WP_078600402.1

81. B-galactosidase, EC 3.2.1.23
   H2O + Lactose -> D-Galactose + D-Glucose  (cytosol)
   Genes: WP_030253668.1 or WP_030253734.1 or WP_030262129.1 or WP_078600426.1

82. B-galactosidase, EC 3.2.1.23
   H2O + Lactose -> D-Galactose + D-Glucose  (periplasm)
   Genes: WP_063829579.1 or WP_078600426.1

83. Malate decarboxylating oxidoreductase (decarboxylating), EC 1.1.1.83
   D-Malate + Nicotinamide adenine dinucleotide -> CO2 + Nicotinamide adenine dinucleotide - reduced + Pyruvate  (cytosol)
   Genes: WP_030265143.1

84. Methylmalonyl-CoA mutase
   Succinyl-CoA -> (S)-Methylmalonyl-CoA  (cytosol)
   Genes: WP_030252852.1

85. Methylmalonyl-CoA epimerase, EC 5.1.99.1
   (R)-Methylmalonyl-CoA <-> (S)-Methylmalonyl-CoA  (cytosol)
   Genes: WP_030258452.1 or WP_078600033.1

86. Methylmalonyl-CoA mutase, EC 5.4.99.2
   Succinyl-CoA -> (R)-Methylmalonyl-CoA  (cytosol)
   Genes: WP_030252852.1 or WP_037959606.1 or (WP_030254102.1 and WP_030254259.1)

87. D-mannonate hydrolyase, EC 4.2.1.8
   D-Mannonate -> 2-Dehydro-3-deoxy-D-gluconate + H2O  (cytosol)

88. Phosphoglycolate phosphatase, EC 3.1.3.18
   2-Phosphoglycolate + H2O -> Glycolate + Phosphate  (cytosol)
   Genes: WP_078600652.1

89. Glycolate oxidase
   Glycolate + Ubiquinone-8 -> Glyoxylate + Ubiquinol-8  (cytosol)
   Genes: WP_030255908.1

90. Glycolate oxidase
   Glycolate + Menaquinone 8 -> Glyoxylate + Menaquinol 8  (cytosol)
   Genes: WP_030255908.1

91. Glycolate oxidase
   2-Demethylmenaquinone 8 + Glycolate -> 2-Demethylmenaquinol 8 + Glyoxylate  (cytosol)
   Genes: WP_030255908.1

92. Phosphomannomutase, EC 5.4.2.8
   D-Mannose 1-phosphate <-> D-Mannose 6-phosphate  (cytosol)
   Genes: WP_030254024.1 or WP_030262893.1 or WP_030263921.1 or WP_030266036.1

93. Mannose 6-phosphate phosphatase
   H2O + D-Mannose 6-phosphate -> D-Mannose + Phosphate  (cytosol)
   Genes: WP_030266975.1

94. Phosphopentomutase 2 (deoxyribose), EC 5.4.2.7
   2-Deoxy-D-ribose 1-phosphate <-> 2-Deoxy-D-ribose 5-phosphate  (cytosol)

95. Deoxyribose-phosphate aldolase, EC 4.1.2.4
   2-Deoxy-D-ribose 5-phosphate -> Acetaldehyde + Glyceraldehyde 3-phosphate  (cytosol)
   Genes: WP_037959094.1

96. Phosphate acetyltransferase, EC 2.3.1.8
   Phosphate + Propanoyl-CoA -> Coenzyme A + Propanoyl phosphate  (cytosol)

97. L-rhamnose isomerase, EC 5.3.1.14
   L-Rhamnose <-> L-Rhamnulose  (cytosol)
   Genes: WP_030255198.1

98. Rhamnulokinase, EC 2.7.1.5
   ATP + L-Rhamnulose -> ADP + H+ + L-Rhamnulose 1-phosphate  (cytosol)
   Genes: WP_030255204.1

99. Rhamnulose-1-phosphate aldolase, EC 4.1.2.19
   L-Rhamnulose 1-phosphate <-> Dihydroxyacetone phosphate + L-Lactaldehyde  (cytosol)

100. Lactaldehyde dehydrogenase, EC 1.2.1.22
   H2O + L-Lactaldehyde + Nicotinamide adenine dinucleotide -> 2 H+ + L-Lactate + Nicotinamide adenine dinucleotide - reduced  (cytosol)
   Genes: WP_030252203.1 or WP_030252878.1 or WP_030254031.1 or WP_030260301.1

101. Lacaldehyde reductase (S-propane-1,2-diol forming), EC 1.1.1.77
   H+ + L-Lactaldehyde + Nicotinamide adenine dinucleotide - reduced <-> (S)-Propane-1,2-diol + Nicotinamide adenine dinucleotide  (cytosol)
   Genes: WP_037960458.1

102. Sucrose hydrolyzing enzyme, EC 3.2.1.48
   H2O + Sucrose -> D-Fructose + D-Glucose  (cytosol)

103. Taurine dioxygenase, EC 1.14.11.17
   2-Oxoglutarate + O2 + Taurine -> Aminoacetaldehyde + CO2 + H+ + Sulfite + Succinate  (cytosol)
   Genes: WP_030249387.1

104. UDPglucose 4-epimerase, EC 5.1.3.2
   UDPglucose <-> UDPgalactose  (cytosol)
   Genes: WP_030250424.1 or WP_030258392.1 or WP_030262121.1 or WP_030262332.1 or WP_030264161.1 or WP_030264569.1 or WP_037960624.1 or WP_051830763.1

105. Uridine hydrolase, EC 3.2.2.3
   H2O + Uridine -> D-Ribose + Uracil  (cytosol)
   Genes: WP_037958250.1

106. 3-methyl-2-oxopentanoate dehydrogenase (ferredoxin)
   (S)-3-Methyl-2-oxopentanoate + Coenzyme A + Ferredoxin (oxidized form 4:2) <-> CO2 + H+ + 2-Methylbutanoyl-CoA + Ferredoxin (reduced form 4:2)  (cytosol)

107. Xylose isomerase, EC 5.3.1.5
   D-Xylose <-> D-Xylulose  (cytosol)
   Genes: WP_030251392.1

108. Xylulokinase, EC 2.7.1.17
   ATP + D-Xylulose -> ADP + H+ + D-Xylulose 5-phosphate  (cytosol)
   Genes: WP_030253653.1 or WP_030263364.1 or WP_030263367.1

109. L-ribulose-phosphate 4-epimerase, EC 5.1.3.4
   L-Ribulose 5-phosphate <-> D-Xylulose 5-phosphate  (cytosol)

110. L-xylulokinase, EC 2.7.1.53
   ATP + L-Xylulose -> ADP + H+ + L-Xylulose 5-phosphate  (cytosol)
   Genes: WP_030263364.1

111. L-xylulose 5-phosphate 3-epimerase, EC 5.1.3.22
   L-Xylulose 5-phosphate -> L-Ribulose 5-phosphate  (cytosol)
   Genes: WP_051831737.1

Genes: WP_030261662.1, WP_037961706.1, WP_030254091.1, WP_030263497.1, WP_037958131.1, WP_051831677.1, WP_030254564.1, WP_030254594.1, WP_030266794.1, WP_030252203.1, WP_030251961.1, WP_030267513.1, WP_078600329.1, WP_030252878.1, WP_030254031.1, WP_030260301.1, WP_030261293.1, WP_030261309.1, WP_030264579.1, WP_037960458.1, WP_078599690.1, WP_030248969.1, WP_030265903.1, WP_030251352.1, WP_030249774.1, WP_078600249.1, WP_030257457.1, WP_030261045.1, WP_030261109.1, WP_030261543.1, WP_030258168.1, WP_030260593.1, WP_030260805.1, WP_051830588.1, WP_051831169.1, WP_051831645.1, WP_037958250.1, WP_030250653.1, WP_051831242.1, WP_030250712.1, WP_030261210.1, WP_030263477.1, WP_063829450.1, WP_037959094.1, WP_030265329.1, WP_030261391.1, WP_030254597.1, WP_030261868.1, WP_030258146.1, WP_078600592.1, WP_030258142.1, WP_030251768.1, WP_030264299.1, WP_030249849.1, WP_030262124.1, WP_030253837.1, WP_030263228.1, WP_030249492.1, WP_030255658.1, WP_030255908.1, WP_030250580.1, WP_030252076.1, WP_051830672.1, WP_030254095.1, WP_030253407.1, WP_030264419.1, WP_051831315.1, WP_030252652.1, WP_078599959.1, WP_030252587.1, WP_037959571.1, WP_030263742.1, WP_051831832.1, WP_078600402.1, WP_030253668.1, WP_030253734.1, WP_030262129.1, WP_078600426.1, WP_063829579.1, WP_030265143.1, WP_030253861.1, WP_030266043.1, WP_030253135.1, WP_030261637.1, WP_030258452.1, WP_078600033.1, WP_030252852.1, WP_037959606.1, WP_030254102.1, WP_030254259.1, WP_030266975.1, WP_030258325.1, WP_030252647.1, WP_030250854.1, WP_030249236.1, WP_051831580.1, WP_030249246.1, WP_030249249.1, WP_030249255.1, WP_051830623.1, WP_078599693.1, WP_030249228.1, WP_078600652.1, WP_030262316.1, WP_030254024.1, WP_030262893.1, WP_030263921.1, WP_030266036.1, WP_030254584.1, WP_030258367.1, WP_078601163.1, WP_030249477.1, WP_051830532.1, WP_030255198.1, WP_030255204.1, WP_030249387.1, WP_030254581.1, WP_030254310.1, WP_030257784.1, WP_030250424.1, WP_030258392.1, WP_030262121.1, WP_030262332.1, WP_030264161.1, WP_030264569.1, WP_037960624.1, WP_051830763.1, WP_051831737.1, WP_030251392.1, WP_030253653.1, WP_030263364.1, WP_030263367.1